Gluconeogenesis in Panthera leo

Class: Carbohydrate biosynthesis. Proteins placed by automatic annotation (unreviewed entries).

Member: phosphoenolpyruvate carboxykinase (GTP) (EC 4.1.1.32). Genes: ENSPLOG00000010911.1 (A0A8C8XC28), PCK2 (A0A8C8XRM1)
  oxaloacetate + GTP = phosphoenolpyruvate + GDP + CO2 [RHEA:10388]
  L-seryl-[protein] + GTP = O-phospho-L-seryl-[protein] + GDP + H(+) [RHEA:64020]
Member: fructose-bisphosphatase (EC 3.1.3.11). Genes: FBP1 (A0A8C8X3X8), FBP2 (A0A8C8X424)
  beta-D-fructose 1,6-bisphosphate + H2O = beta-D-fructose 6-phosphate + phosphate [RHEA:11064]
Member: glucose-6-phosphatase (EC 3.1.3.9). Genes: G6PC2 (A0A8C8X050), G6PC1 (A0A8C8X444)
  D-glucose 6-phosphate + H2O = D-glucose + phosphate [RHEA:16689]
Member: triose-phosphate isomerase (EC 5.3.1.1); methylglyoxal synthase (EC 4.2.3.3). Genes: TPI1 (A0A8C8WIE5)
  D-glyceraldehyde 3-phosphate = dihydroxyacetone phosphate [RHEA:18585]
  dihydroxyacetone phosphate = methylglyoxal + phosphate [RHEA:17937]
Member: pyruvate carboxylase (EC 6.4.1.1). Genes: PC (A0A8C8X8G3)
  hydrogencarbonate + pyruvate + ATP = oxaloacetate + ADP + phosphate + H(+) [RHEA:20844]
Other members. Genes: PCK2 (A0A8C8XU27), G6PC3 (A0A8C9D4W2)
